Organism: Beta vulgaris
Source: MapMan bin assignment (PLAZA 5.0)

Genes assigned to this bin (10):
EL10Ac2g03883, EL10Ac2g04003, EL10Ac3g04929, EL10Ac4g09843, EL10Ac6g14415, EL10Ac7g16992, EL10Ac7g17612, EL10Ac9g21650, EL10Ac9g22099, EL10As8g23860

MapMan bin: RNA biosynthesis > transcriptional regulation > C2C2 transcription factor superfamily > GATA trancription factor families > transcription factor (A/B-GATA)
Identifier: 15.5.1.3.1
Parent bin: RNA biosynthesis > transcriptional regulation > C2C2 transcription factor superfamily > GATA trancription factor families
